Fatty acid beta-oxidation in Thalassotalea euphylliae

Class: Lipid metabolism. Proteins placed by automatic annotation (unreviewed entries).

Member: enoyl-CoA hydratase (EC 4.2.1.17); 3-hydroxyacyl-CoA dehydrogenase (EC 1.1.1.35); 3-hydroxybutyryl-CoA epimerase (EC 5.1.2.3); Delta(3)-Delta(2)-enoyl-CoA isomerase (EC 5.3.3.8). Genes: fadB (DXX94_09290, A0A3E0U2S4)
  a (3S)-3-hydroxyacyl-CoA = a (2E)-enoyl-CoA + H2O [RHEA:16105]
  a (3S)-3-hydroxyacyl-CoA + NAD(+) = a 3-oxoacyl-CoA + NADH + H(+) [RHEA:22432]
  a 4-saturated-(3S)-3-hydroxyacyl-CoA = a (3E)-enoyl-CoA + H2O [RHEA:20724]
  (3S)-3-hydroxybutanoyl-CoA = (3R)-3-hydroxybutanoyl-CoA [RHEA:21760]
  a (3E)-enoyl-CoA = a 4-saturated (2E)-enoyl-CoA [RHEA:45228]
  a (3Z)-enoyl-CoA = a 4-saturated (2E)-enoyl-CoA [RHEA:45900]
Member: long-chain-acyl-CoA dehydrogenase (EC 1.3.8.8); medium-chain acyl-CoA dehydrogenase (EC 1.3.8.7). Genes: DXX94_00830 (A0A3E0TY89)
  a long-chain 2,3-saturated fatty acyl-CoA + oxidized [electron-transfer flavoprotein] + H(+) = a long-chain (2E)-enoyl-CoA + reduced [electron-transfer flavoprotein] [RHEA:17721]
  a medium-chain 2,3-saturated fatty acyl-CoA + oxidized [electron-transfer flavoprotein] + H(+) = a medium-chain (2E)-enoyl-CoA + reduced [electron-transfer flavoprotein] [RHEA:14477]
Member: acetyl-CoA C-acyltransferase (EC 2.3.1.16). Genes: fadI (DXX94_05270, A0A3E0TZS8), fadA (DXX94_09285, A0A3E0U1R7)
  an acyl-CoA + acetyl-CoA = a 3-oxoacyl-CoA + CoA [RHEA:21564]
Member: 3-hydroxyacyl-CoA dehydrogenase (EC 1.1.1.35). Genes: fadJ (DXX94_05265, A0A3E0U0P4)
  a (3S)-3-hydroxyacyl-CoA + NAD(+) = a 3-oxoacyl-CoA + NADH + H(+) [RHEA:22432]
